Pathway: Vancomycin resistance - Shewanella oncorhynchi
KEGG pathway sog01502
Organism: Shewanella oncorhynchi (Prokaryotes > Bacteria > other Gammaproteobacteria > Shewanella)
Genes are placed on KEGG's reference pathway by orthology. The organism may not use every step.
Class: Human Diseases > Drug resistance: antimicrobial

Genes
- RA178_12090: D-alanine--D-alanine ligase [K01921; EC 6.3.2.4]
- alr (RA178_03515): alanine racemase [K01775; EC 5.1.1.1]
- murF (RA178_02155): UDP-N-acetylmuramoyl-tripeptide--D-alanyl-D-alanine ligase [K01929; EC 6.3.2.10]
- mraY (RA178_02160): phospho-N-acetylmuramoyl-pentapeptide-transferase [K01000; EC 2.7.8.13]
- murG (RA178_02175): undecaprenyldiphospho-muramoylpentapeptide beta-N-acetylglucosaminyltransferase [K02563; EC 2.4.1.227]
